One subsystem of EMBL GEMs Algoriphagus aquimarinus DSM 23399, a genome-scale metabolic model of Algoriphagus aquimarinus DSM 23399: 4 reactions and 4 genes.
The model file names no subsystems; reactions are grouped by the subsystem or pathway that their identifiers have in BiGG, VMH, KEGG or MetaCyc, so a group may be only a fragment of its pathway.

1. Methylglyoxal synthase, EC 4.2.3.3
   Dihydroxyacetone phosphate => Methylglyoxal + Phosphate  (cytosol)
   Genes: WP_092895234.1 (can also be spontaneous)

2. Aldose reductase (methylglyoxal), EC 1.1.1.-
   H+ + Methylglyoxal + Nicotinamide adenine dinucleotide phosphate - reduced => Acetol + Nicotinamide adenine dinucleotide phosphate  (cytosol)
   Genes: WP_092898680.1

3. Lactoylglutathione lyase, EC 4.4.1.5
   Reduced glutathione + Methylglyoxal => (R)-S-Lactoylglutathione  (cytosol)
   Genes: WP_092895178.1

4. Hydroxyacylglutathione hydrolase, EC 3.1.2.6
   H2O + (R)-S-Lactoylglutathione => Reduced glutathione + H+ + D-Lactate  (cytosol)
   Genes: WP_092895040.1

Subsystem: Methylglyoxal Metabolism